Phospholipid metabolism in Nereida ignava

Class: Lipid metabolism. Proteins placed by automatic annotation (unreviewed entries).

Member: acyl phosphate:glycerol-3-phosphate acyltransferase (EC 2.3.1.275). Genes: plsY (NIG5292_01437, A0A0U1NKY7)
  an acyl phosphate + sn-glycerol 3-phosphate = a 1-acyl-sn-glycero-3-phosphate + phosphate [RHEA:34075]
Member: phosphate acyltransferase (EC 2.3.1.274). Genes: plsX (NIG5292_00101, A0A0U1NH74)
  a fatty acyl-[ACP] + phosphate = an acyl phosphate + holo-[ACP] [RHEA:42292]
